Aminoacyl-tRNA synthetases in Nitrospira defluvii

Genome GCA_000196815.1 (Other_Bacteria); 23 of 26 orthologous groups present.

- AlaS, Alanyl-tRNA synthetase (COG0013; EC 6.1.1.7): NIDE1707 (CBK41440.1, 876 aa)
  tRNA(Ala) + L-alanine + ATP = L-alanyl-tRNA(Ala) + AMP + diphosphate
- AsnS, Aspartyl/asparaginyl-tRNA synthetase (COG0017; EC 6.1.1.22): NIDE0751 (CBK40519.1, 430 aa)
  tRNA(Asn) + L-asparagine + ATP = L-asparaginyl-tRNA(Asn) + AMP + diphosphate + H(+)
- ArgS, Arginyl-tRNA synthetase (COG0018; EC 6.1.1.19): NIDE3290 (CBK42979.1, 584 aa)
  tRNA(Arg) + L-arginine + ATP = L-arginyl-tRNA(Arg) + AMP + diphosphate
- AspS, Aspartyl-tRNA synthetase (COG0173; EC 6.1.1.12): NIDE1425 (CBK41174.1, 587 aa)
  tRNA(Asp) + L-aspartate + ATP = L-aspartyl-tRNA(Asp) + AMP + diphosphate
- CysS, Cysteinyl-tRNA synthetase (COG0215; EC 6.1.1.16): NIDE4105 (CBK43774.1, 486 aa)
  tRNA(Cys) + L-cysteine + ATP = L-cysteinyl-tRNA(Cys) + AMP + diphosphate
- GatA, Asp-tRNAAsn/Glu-tRNAGln amidotransferase A subunit or related amidase (COG0154; EC 6.3.5.7): NIDE2918 (CBK42618.1, 491 aa)
  L-glutamyl-tRNA(Gln) + L-glutamine + ATP + H2O = L-glutaminyl-tRNA(Gln) + L-glutamate + ADP + phosphate + H(+)
- GatB, Asp-tRNAAsn/Glu-tRNAGln amidotransferase B subunit (COG0064): NIDE2915 (CBK42615.1, 476 aa)
- GatC, Asp-tRNAAsn/Glu-tRNAGln amidotransferase C subunit (COG0721): NIDE2920 (CBK42620.1, 97 aa)
- GlyS, Glycyl-tRNA synthetase beta subunit (COG0751; EC 6.1.1.14): NIDE1632 (CBK41367.1, 724 aa)
  tRNA(Gly) + glycine + ATP = glycyl-tRNA(Gly) + AMP + diphosphate
- GlyQ, Glycyl-tRNA synthetase alpha subunit (COG0752; EC 6.1.1.14): NIDE1631 (CBK41366.1, 306 aa)
  tRNA(Gly) + glycine + ATP = glycyl-tRNA(Gly) + AMP + diphosphate
- HisS, Histidyl-tRNA synthetase (COG0124; EC 6.1.1.21): NIDE4397 (CBK44056.1, 418 aa)
  tRNA(His) + L-histidine + ATP = L-histidyl-tRNA(His) + AMP + diphosphate + H(+)
- IleS, Isoleucyl-tRNA synthetase (COG0060; EC 6.1.1.5): NIDE1077 (CBK40837.1, 939 aa)
  tRNA(Ile) + L-isoleucine + ATP = L-isoleucyl-tRNA(Ile) + AMP + diphosphate
- LeuS, Leucyl-tRNA synthetase (COG0495; EC 6.1.1.4): NIDE4238 (CBK43903.1, 811 aa)
  tRNA(Leu) + L-leucine + ATP = L-leucyl-tRNA(Leu) + AMP + diphosphate
- LysU, Lysyl-tRNA synthetase (class II) (COG1190; EC 6.1.1.6): NIDE2053 (CBK41773.1, 493 aa)
  tRNA(Lys) + L-lysine + ATP = L-lysyl-tRNA(Lys) + AMP + diphosphate
- MetG, Methionyl-tRNA synthetase (COG0143; EC 6.1.1.10): NIDE2927 (CBK42626.1, 663 aa)
  tRNA(Met) + L-methionine + ATP = L-methionyl-tRNA(Met) + AMP + diphosphate
- PheS, Phenylalanyl-tRNA synthetase alpha subunit (COG0016; EC 6.1.1.20): NIDE0398 (CBK40175.1, 514 aa)
  tRNA(Phe) + L-phenylalanine + ATP = L-phenylalanyl-tRNA(Phe) + AMP + diphosphate + H(+)
- PheT, Phenylalanyl-tRNA synthetase beta subunit (COG0072; EC 6.1.1.20): NIDE0399 (CBK40176.1, 572 aa)
  tRNA(Phe) + L-phenylalanine + ATP = L-phenylalanyl-tRNA(Phe) + AMP + diphosphate + H(+)
- ProS, Prolyl-tRNA synthetase (COG0442; EC 6.1.1.15): NIDE1509 (CBK41249.1, 543 aa)
  tRNA(Pro) + L-proline + ATP = L-prolyl-tRNA(Pro) + AMP + diphosphate
- SerS, Seryl-tRNA synthetase (COG0172; EC 6.1.1.11): NIDE2193 (CBK41909.1, 428 aa)
  (1) tRNA(Ser) + L-serine + ATP = L-seryl-tRNA(Ser) + AMP + diphosphate + H(+). (2) tRNA(Sec) + L-serine + ATP = L-seryl-tRNA(Sec) + AMP + diphosphate + H(+)
- TrpS, Tryptophanyl-tRNA synthetase (COG0180; EC 6.1.1.2): NIDE3366 (CBK43053.1, 329 aa)
  tRNA(Trp) + L-tryptophan + ATP = L-tryptophyl-tRNA(Trp) + AMP + diphosphate + H(+)
- TyrS, Tyrosyl-tRNA synthetase (COG0162; EC 6.1.1.1): NIDE2725 (CBK42431.1, 405 aa)
  tRNA(Tyr) + L-tyrosine + ATP = L-tyrosyl-tRNA(Tyr) + AMP + diphosphate + H(+)
- ThrS, Threonyl-tRNA synthetase (COG0441; EC 6.1.1.3): NIDE0403 (CBK40180.1, 651 aa)
  tRNA(Thr) + L-threonine + ATP = L-threonyl-tRNA(Thr) + AMP + diphosphate + H(+)
- ValS, Valyl-tRNA synthetase (COG0525; EC 6.1.1.9): NIDE1733 (CBK41465.1, 920 aa)
  tRNA(Val) + L-valine + ATP = L-valyl-tRNA(Val) + AMP + diphosphate
Not found in this genome: GRS1 (COG0423), LysS (COG1384), SepRS (COG2024)
